Flavobacterium pallidum HYN0049
===============================

Carbohydrate-active enzymes of this genome, by CAZy family (locus or protein name [GenBank protein]).
Taxonomy ID: 2172098
Lineage: cellular organisms; Bacteria; Pseudomonadati; FCB group; Bacteroidota/Chlorobiota group; Bacteroidota; Flavobacteriia; Flavobacteriales; Flavobacteriaceae; Flavobacterium
Glycoside Hydrolases (GH) in 39 proteins; GlycosylTransferases (GT) in 57 proteins; Carbohydrate Esterases (CE) in 3 proteins; Carbohydrate-Binding Modules (CBM) in 11 proteins

GH1
  HYN49_10310 [AWI26262.1]
GH2+GH53
  HYN49_04050 [AWI25130.1]
GH3
  HYN49_12905 [AWI26722.1]
  HYN49_11245 [AWI27276.1]
  HYN49_04345 [AWI25185.1]
  HYN49_12980 [AWI26735.1]
GH5
  HYN49_08485 [AWI25933.1]
GH5+CBM6+CBM6
  HYN49_06485 [AWI25569.1]
GH13
  HYN49_05740 [AWI25439.1]
  HYN49_12055 [AWI27297.1]
  HYN49_05730 [AWI25438.1]
  HYN49_14670 [AWI27046.1]
GH16
  HYN49_12910 [AWI26723.1]
GH20
  HYN49_06070 [AWI27210.1]
GH23
  HYN49_14800 [AWI27336.1]
GH23+CBM50+CBM50+CBM50+CBM50
  HYN49_04305 [AWI27181.1]
GH25
  HYN49_07115 [AWI25687.1]
GH30
  HYN49_07780 [AWI25809.1]
  HYN49_06490 [AWI25570.1]
GH31
  HYN49_05735 [AWI27203.1]
  HYN49_12690 [AWI26686.1]
GH43
  HYN49_12970 [AWI27313.1]
GH53
  HYN49_05185 [AWI25339.1]
GH65
  HYN49_05745 [AWI25440.1]
GH73+CBM50
  HYN49_00765 [AWI24539.1]
GH81+CBM6
  HYN49_07475 [AWI27221.1]
GH92
  HYN49_04240 [AWI25167.1]
GH97
  HYN49_12975 [AWI26734.1]
  HYN49_08885 [AWI26002.1]
GH99
  HYN49_08890 [AWI26003.1]
GH130
  HYN49_13790 [AWI26887.1]
GH144
  HYN49_12990 [AWI27314.1]
  HYN49_12985 [AWI26736.1]
GH171
  HYN49_06310 [AWI25542.1]
GH191
  HYN49_11345 [AWI26448.1]
GT1
  HYN49_10305 [AWI26261.1]
GT2
  HYN49_06975 [AWI25660.1]
  HYN49_06010 [AWI25487.1]
  HYN49_03680 [AWI25063.1]
  HYN49_06585 [AWI25589.1]
  HYN49_08370 [AWI25912.1]
  HYN49_08660 [AWI25964.1]
  HYN49_09195 [AWI26057.1]
  HYN49_09205 [AWI26059.1]
  HYN49_09200 [AWI26058.1]
  HYN49_05305 [AWI25362.1]
  HYN49_01950 [AWI24749.1]
  HYN49_09945 [AWI26195.1]
  HYN49_14850 [AWI27077.1]
  HYN49_03760 [AWI25079.1]
  HYN49_07065 [AWI25678.1]
  HYN49_07060 [AWI25677.1]
  HYN49_02320 [AWI24818.1]
  HYN49_14480 [AWI27013.1]
  HYN49_06950 [AWI25655.1]
GT2+GT4+GT2+GT4
  HYN49_04650 [AWI25240.1]
GT4
  HYN49_03715 [AWI25070.1]
  HYN49_14490 [AWI27015.1]
  HYN49_07300 (fragment) [AWI25720.1]
  HYN49_07045 [AWI25674.1]
  HYN49_07050 [AWI25675.1]
  HYN49_11255 (BshA) [AWI26430.1]
  HYN49_07085 [AWI25682.1]
  HYN49_00260 [AWI24446.1]
  HYN49_13785 [AWI27321.1]
  HYN49_00255 [AWI24445.1]
  HYN49_07955 [AWI25840.1]
  HYN49_03700 [AWI25067.1]
  HYN49_06955 [AWI25656.1]
  HYN49_07080 [AWI25681.1]
  HYN49_00265 [AWI24447.1]
  HYN49_04645 [AWI25239.1]
GT5
  HYN49_05120 (fragment) [AWI27194.1]
  HYN49_09710 [AWI27256.1]
GT9
  HYN49_09210 [AWI26060.1]
  HYN49_03645 [AWI27172.1]
GT19
  HYN49_05895 [AWI25466.1]
GT28
  HYN49_01365 (MurG) [AWI24646.1]
GT30
  HYN49_01700 [AWI24707.1]
GT51
  HYN49_05090 [AWI25321.1]
  HYN49_04115 [AWI25143.1]
  HYN49_02640 (PbpC) [AWI24876.1]
  HYN49_03400 [AWI25014.1]
GT119
  HYN49_05935 [AWI25472.1]
  HYN49_01370 [AWI24647.1]
GTnc
  HYN49_07005 [AWI25666.1]
  HYN49_10935 [AWI26373.1]
  HYN49_07940 [AWI25837.1]
  HYN49_06355 [AWI27212.1]
  HYN49_02075 [AWI24773.1]
  HYN49_00325 (PseG) [AWI24459.1]
CE4
  HYN49_05375 [AWI27196.1]
CE11
  HYN49_11805 [AWI26530.1]
CE14
  HYN49_12395 (Bshb1) [AWI26631.1]
CBM48+GH13
  HYN49_12700 [AWI26688.1]
CBM50
  HYN49_07410 [AWI27220.1]
CBM50+CBM50
  HYN49_13765 [AWI26884.1]
CBM98+CBM48+GH13
  HYN49_05780 [AWI25447.1]
CBM102+CBM102
  HYN49_12895 [AWI26721.1]
CBM103+GH16
  HYN49_12900 [AWI27312.1]